Pathway: Glycosphingolipid biosynthesis - ganglio series - Neodiprion pinetum (white pine sawfly)
KEGG pathway npt00604
Organism: Neodiprion pinetum (white pine sawfly) (Eukaryotes > Animals > Insects > Hymenoptera)
Projected from a reference pathway through KEGG orthologs, so not all of it need apply to this organism.
Class: Metabolism > Glycan biosynthesis and metabolism

## Reactions
- GM1 => GM2. GM1 + H2O <=> GM2 + D-Galactose (R06010, EC 3.2.1.23). Catalysed by beta-galactosidase: 124220412.
- GM2 => GM3. GM2 + H2O <=> GM3 + N-Acetyl-D-galactosamine (R06004, EC 3.2.1.52). Catalysed by hexosaminidase: 124211835, Hexo1 (124216602), 124219299.

## Other genes on the map
- 124223430: acetyl-coenzyme [K03372; EC 2.3.1.-]
